Malonyl-CoA biosynthesis in Candidatus Ichthyocystis hellenicum

Class: Lipid metabolism. Proteins placed by automatic annotation (unreviewed entries).

Sub-pathway: malonyl-CoA from acetyl-CoA
Step 1 of 1: biotin carboxylase (EC 6.3.4.14). Genes: accC (Ark11_0467, A0A0S4M7E3)
  N(6)-biotinyl-L-lysyl-[protein] + hydrogencarbonate + ATP = N(6)-carboxybiotinyl-L-lysyl-[protein] + ADP + phosphate + H(+) [RHEA:13501]
Step 1 of 1: acetyl-CoA carboxytransferase (EC 2.1.3.15). Genes: accA (Ark11_1331, A0A0S4M2Y6), accD (Ark11_0964, A0A0S4M6L0)
  N(6)-carboxybiotinyl-L-lysyl-[protein] + acetyl-CoA = N(6)-biotinyl-L-lysyl-[protein] + malonyl-CoA [RHEA:54728]
